Lipid IV(A) biosynthesis in Neoroseomonas alkaliterrae

Class: Glycolipid biosynthesis. Proteins placed by automatic annotation (unreviewed entries).

Sub-pathway: lipid IV(A) from (3R)-3-hydroxytetradecanoyl-[acyl-carrier-protein] and UDP-N-acetyl-alpha-D-glucosamine
Step 1 of 6: acyl-[acyl-carrier-protein]--UDP-N-acetylglucosamine O-acyltransferase (EC 2.3.1.129). Genes: lpxA (FHS88_001670, A0A840XLR6)
  a (3R)-hydroxyacyl-[ACP] + UDP-N-acetyl-alpha-D-glucosamine = a UDP-3-O-[(3R)-3-hydroxyacyl]-N-acetyl-alpha-D-glucosamine + holo-[ACP] [RHEA:67812]
Step 2 of 6: UDP-3-O-acyl-N-acetylglucosamine deacetylase (EC 3.5.1.108). Genes: lpxC (FHS88_001108, A0A840Y2W9)
  a UDP-3-O-[(3R)-3-hydroxyacyl]-N-acetyl-alpha-D-glucosamine + H2O = a UDP-3-O-[(3R)-3-hydroxyacyl]-alpha-D-glucosamine + acetate [RHEA:67816]
Step 6 of 6: tetraacyldisaccharide 4'-kinase (EC 2.7.1.130). Genes: lpxK (FHS88_000629, A0A840XP70)
  a lipid A disaccharide + ATP = a lipid IVA + ADP + H(+) [RHEA:67840]
